Lipid metabolism > lipid droplet-associated activities > lipid droplet structural protein (OLEOSIN/OLO)
Physcomitrium patens, MapMan bin assignment (MapMan store resource 542)

Identifier: 5.8.2
Parent bin: Lipid metabolism > lipid droplet-associated activities

Genes assigned to this bin (3):
- pp3c1_28680v3.1
- pp3c2_9940v3.1
- pp3c6_6400v3.1
